Purine salvage in Alkalicoccobacillus gibsonii FJAT-10019

Genome GCA_001719185.1 (Bacilli); 4 of 5 orthologous groups present.

- DeoD, Purine-nucleoside phosphorylase (COG0813; EC 2.4.2.1): BGM20_04405 (AOL29911.1, 233 aa)
- XapA, Purine nucleoside phosphorylase (COG0005; EC 2.4.2.1): BGM20_05470 (AOL30102.1, 271 aa)
- Apt, Adenine/guanine phosphoribosyltransferases (COG0503; EC 2.4.2.7): BGM20_04745 (AOL29976.1, 194 aa), BGM20_07715 (AOL30524.1, 170 aa), BGM20_15085 (AOL31866.1, 285 aa)
- HptA, Hypoxanthine-guanine phosphoribosyltransferase (COG0634; EC 2.4.2.8): BGM20_15205 (AOL33051.1, 179 aa)
Not found in this genome: Hpt1 (COG2236)
